Tetrahydrofolate biosynthesis in Mobiluncus holmesii ATCC 35242

Class: Cofactor biosynthesis. Proteins placed by automatic annotation (unreviewed entries).

Sub-pathway: 2-amino-4-hydroxy-6-hydroxymethyl-7,8-dihydropteridine diphosphate from 7,8-dihydroneopterin triphosphate
Step 4 of 4: 2-amino-4-hydroxy-6-hydroxymethyldihydropteridine diphosphokinase (EC 2.7.6.3); dihydroneopterin aldolase (EC 4.1.2.25). Genes: folK (HMPREF0576_0109, E6M1N4)
  6-hydroxymethyl-7,8-dihydropterin + ATP = (7,8-dihydropterin-6-yl)methyl diphosphate + AMP + H(+) [RHEA:11412]
  7,8-dihydroneopterin = 6-hydroxymethyl-7,8-dihydropterin + glycolaldehyde [RHEA:10540]

Sub-pathway: 7,8-dihydrofolate from 2-amino-4-hydroxy-6-hydroxymethyl-7,8-dihydropteridine diphosphate and 4-aminobenzoate
Step 1 of 2: dihydropteroate synthase (EC 2.5.1.15). Genes: folP (HMPREF0576_0108, E6M1N3)
  (7,8-dihydropterin-6-yl)methyl diphosphate + 4-aminobenzoate = 7,8-dihydropteroate + diphosphate [RHEA:19949]

Not placed at a step:
Other members. Genes: folA (HMPREF0576_0425, E6M2E3)
